A KEGG organism pathway
Organism: Rhodococcus sp. 008 (Prokaryotes > Bacteria > Actinomycetota > Rhodococcus)
Derived from the reference map by orthology, which does not show that the pathway is active here.

## Genes
* AOT96_05010: DNA polymerase III subunit epsilon [K02342; EC 2.7.7.7]
* AOT96_27940: hypothetical protein [K02342; EC 2.7.7.7]
* AOT96_27645: DNA polymerase III subunit alpha [K02337; EC 2.7.7.7]
* AOT96_12600: DNA polymerase III subunit gamma/tau [K02343; EC 2.7.7.7]
* AOT96_13275: DNA polymerase III subunit delta' [K02341; EC 2.7.7.7]
* AOT96_28965: DNA polymerase III subunit delta [K02340; EC 2.7.7.7]
* AOT96_10410: DNA polymerase III subunit beta [K02338; EC 2.7.7.7]
* AOT96_09505: replicative DNA helicase [K02314; EC 5.6.2.3]
* AOT96_28620: DNA primase [K02316; EC 2.7.7.101]
* AOT96_09520: single-stranded DNA-binding protein [K03111]
* AOT96_21885: single-stranded DNA-binding protein [K03111]
* AOT96_29630: single-stranded DNA-binding protein [K03111]
* AOT96_05930: ribonuclease HI [K03469; EC 3.1.26.4]
* AOT96_28335: bifunctional RNase H/acid phosphatase [K22316; EC 3.1.26.4, 3.1.3.73]
* AOT96_23020: ribonuclease HII [K03470; EC 3.1.26.4]
* AOT96_26780: DNA polymerase I [K02335; EC 2.7.7.7]
* AOT96_22630: DNA ligase (NAD(+)) LigA [K01972; EC 6.5.1.2]

The pathway described above: DNA replication - Rhodococcus sp. 008
KEGG pathway rhod03030
Class: Genetic Information Processing > Replication and repair
